# Protein biosynthesis > translation initiation > Pre-Initiation Complex (PIC) module > eIF3 mRNA-to-PIC binding complex > component eIF3c

Organism: Solanum tuberosum
Source: MapMan bin assignment (PLAZA 5.0)

Genes assigned to this bin (2):
- LOC102595694 (eukaryotic translation initiation factor 3 subunit C-like)
- LOC102595553 (eukaryotic translation initiation factor 3 subunit C-like)

Identifier: 17.4.1.3.3
Parent bin: Protein biosynthesis > translation initiation > Pre-Initiation Complex (PIC) module > eIF3 mRNA-to-PIC binding complex
